Organism: Cardamine hirsuta
Source: MapMan bin assignment (PLAZA 5.0)

Hydroxymethyltransferase (4):
CARHR022370, CARHR034990, CARHR179980, CARHR219820

MapMan bin: Amino acid metabolism > biosynthesis > serine family > glycine
Identifier: 4.1.4.3
Parent bin: Amino acid metabolism > biosynthesis > serine family
Child terms with annotated genes: Amino acid metabolism > biosynthesis > serine family > glycine > serine hydroxymethyltransferase (SHM) (4)
